# Protein homeostasis > ubiquitin-proteasome system > ubiquitin-fold protein conjugation > ubiquitin conjugation (ubiquitylation) > ubiquitin-ligase E3 activities > U-Box E3 ligase activities > group-II ligase

Organism: Selaginella moellendorffii
Source: MapMan bin assignment (PLAZA 5.0)

Genes assigned to this bin (18):
SMO115G0126, SMO116G0493, SMO118G0151, SMO141G0177, SMO146G0291, SMO147G0264, SMO196G0058, SMO197G0036, SMO197G0075, SMO270G0065, SMO351G0177, SMO356G0132, SMO358G0010, SMO358G0611, SMO364G0541, SMO364G0870, SMO365G0015, SMO367G1238

Identifier: 19.2.2.1.4.2.1
Parent bin: Protein homeostasis > ubiquitin-proteasome system > ubiquitin-fold protein conjugation > ubiquitin conjugation (ubiquitylation) > ubiquitin-ligase E3 activities > U-Box E3 ligase activities
